Pathway: Pyrimidine metabolism - Methylophaga nitratireducenticrescens
KEGG pathway mej00240
Organism: Methylophaga nitratireducenticrescens (Prokaryotes > Bacteria > other Gammaproteobacteria > Methylophaga)
Projected from a reference pathway through KEGG orthologs, so not all of it need apply to this organism.
Class: Metabolism > Nucleotide metabolism

[Pyrimidine deoxyribonucleotide biosynthesis, UDP => dTTP (module M00938, complete in this genome)]
(1) UDP => dUDP. dUDP + Thioredoxin disulfide + H2O <=> Thioredoxin + UDP (R02018, EC 1.17.4.1). Catalysed by ribonucleoside-diphosphate reductase alpha chain: Q7A_1864; ribonucleoside-diphosphate reductase beta chain: Q7A_1863.
(2) dUDP <=> dUTP. ATP + dUDP <=> ADP + dUTP (R02331, EC 2.7.4.6). Catalysed by nucleoside-diphosphate kinase: Q7A_2564.
(3) dUTP => dUMP. dUTP + H2O <=> dUMP + Diphosphate (R02100, EC 3.6.1.23). Catalysed by dUTP diphosphatase: Q7A_2419.
(4) dUMP => dTMP. dUMP + 5,10-Methylenetetrahydrofolate <=> Dihydrofolate + dTMP (R02101, EC 2.1.1.45). Catalysed by thymidylate synthase: Q7A_110.
(5) dTMP => dTDP. ATP + dTMP <=> ADP + dTDP (R02094, EC 2.7.4.9). Catalysed by dTMP kinase: Q7A_2009.
(6) dTDP <=> dTTP. ATP + dTDP <=> ADP + dTTP (R02093, EC 2.7.4.6). Catalysed by nucleoside-diphosphate kinase: Q7A_2564.

[Pyrimidine ribonucleotide biosynthesis, UMP => UDP/UTP,CDP/CTP (module M00052, complete in this genome)]
(1) UMP <=> UDP. ATP + UMP <=> ADP + UDP (R00158, EC 2.7.4.22). Catalysed by uridylate kinase: Q7A_1130.
(2) UDP <=> UTP. ATP + UDP <=> ADP + UTP (R00156, EC 2.7.4.6). Catalysed by nucleoside-diphosphate kinase: Q7A_2564.
(3) UTP => CTP. ATP + UTP + Ammonia <=> ADP + Orthophosphate + CTP (R00571, EC 6.3.4.2). Catalysed by CTP synthase: pyrG (Q7A_1520). Alternatively: ATP + UTP + L-Glutamine + H2O <=> ADP + Orthophosphate + CTP + L-Glutamate (R00573, EC 6.3.4.2). Catalysed by CTP synthase: pyrG.
(4) CTP <=> CDP. ATP + CDP <=> ADP + CTP (R00570, EC 2.7.4.6). Catalysed by nucleoside-diphosphate kinase: Q7A_2564.

[Deoxyribonucleotide biosynthesis, ADP/GDP/CDP/UDP => dATP/dGTP/dCTP/dUTP (module M00053, complete in this genome)]
(1) ADP => dADP. dADP + Thioredoxin disulfide + H2O <=> Thioredoxin + ADP (R02017, EC 1.17.4.1). Catalysed by ribonucleoside-diphosphate reductase alpha chain: Q7A_1864; ribonucleoside-diphosphate reductase beta chain: Q7A_1863.
(2) dADP => dATP. ATP + dADP <=> ADP + dATP (R01137, EC 2.7.4.6). Catalysed by nucleoside-diphosphate kinase: Q7A_2564.
(3) New starting compound: GDP => dGDP. dGDP + Thioredoxin disulfide + H2O <=> GDP + Thioredoxin (R02019, EC 1.17.4.1). Catalysed by ribonucleoside-diphosphate reductase alpha chain: Q7A_1864; ribonucleoside-diphosphate reductase beta chain: Q7A_1863.
(4) dGDP => dGTP. ATP + dGDP <=> ADP + dGTP (R01857, EC 2.7.4.6). Catalysed by nucleoside-diphosphate kinase: Q7A_2564.
(5) New starting compound: CDP => dCDP. dCDP + Thioredoxin disulfide + H2O <=> Thioredoxin + CDP (R02024, EC 1.17.4.1). Catalysed by ribonucleoside-diphosphate reductase alpha chain: Q7A_1864; ribonucleoside-diphosphate reductase beta chain: Q7A_1863.
(6) dCDP <=> dCTP. ATP + dCDP <=> ADP + dCTP (R02326, EC 2.7.4.6). Catalysed by nucleoside-diphosphate kinase: Q7A_2564.
(7) New starting compound: UDP => dUDP. Reaction R02018 (Q7A_1864, Q7A_1863), as in step 1 of module M00938.
(8) dUDP <=> dUTP. Reaction R02331 (Q7A_2564), as in step 2 of module M00938.

[De novo pyrimidine biosynthesis, glutamine (+ PRPP) => UMP (module M00051, partly present)]
(1) L-Glutamine => Carbamoyl phosphate. 2 ATP + L-Glutamine + HCO3- + H2O <=> 2 ADP + Orthophosphate + L-Glutamate + Carbamoyl phosphate (R00575, EC 6.3.5.5). Catalysed by carbamoyl-phosphate synthase large subunit: carB (Q7A_2901); carbamoyl-phosphate synthase small subunit: Q7A_2902.
(2) Carbamoyl phosphate => N-Carbamoyl-L-aspartate. Carbamoyl phosphate + L-Aspartate <=> Orthophosphate + N-Carbamoyl-L-aspartate (R01397, EC 2.1.3.2). Catalysed by aspartate carbamoyltransferase catalytic subunit: Q7A_260.
(3) N-Carbamoyl-L-aspartate <=> (S)-Dihydroorotate. (S)-Dihydroorotate + H2O <=> N-Carbamoyl-L-aspartate (R01993, EC 3.5.2.3). Catalysed by dihydroorotase: Q7A_261, Q7A_2049.
(4) (S)-Dihydroorotate <=> Orotate. (S)-Dihydroorotate + Quinone <=> Orotate + Hydroquinone (R01868, EC 1.3.5.2). Catalysed by dihydroorotate dehydrogenase: Q7A_456, Q7A_546.
(5) Orotate + 5-Phospho-alpha-D-ribose 1-diphosphate <=> Orotidine 5'-phosphate. Orotidine 5'-phosphate + Diphosphate <=> Orotate + 5-Phospho-alpha-D-ribose 1-diphosphate (R01870, EC 2.4.2.10). Catalysed by orotate phosphoribosyltransferase: Q7A_684.
(6) Orotidine 5'-phosphate => UMP. Orotidine 5'-phosphate <=> UMP + CO2 (R00965, EC 4.1.1.23). Catalysed by orotidine-5'-phosphate decarboxylase: pyrF (Q7A_2358).

[Further reactions]
* 3-Oxopropanoate => 3-Hydroxypropanoate. 3-Hydroxypropanoate + NADP+ <=> 3-Oxopropanoate + NADPH + H+ (R09289, EC 1.1.1.-). Catalysed by 3-hydroxy acid dehydrogenase / malonic semialdehyde reductase: Q7A_1156.
* Uracil => UMP. UMP + Diphosphate <=> Uracil + 5-Phospho-alpha-D-ribose 1-diphosphate (R00966, EC 2.4.2.9). Catalysed by pyrimidine operon attenuation protein / uracil phosphoribosyltransferase: Q7A_259.
* UMP => Uridine. UMP + H2O <=> Uridine + Orthophosphate (R00963, EC 3.1.3.5). Catalysed by 5'-nucleotidase: Q7A_2029; 5'/3'-nucleotidase: Q7A_904.
* UMP => Uracil. UMP + H2O <=> Uracil + D-Ribose 5-phosphate (R12955, EC 3.2.2.10). Catalysed by pyrimidine/purine-5'-nucleotide nucleosidase: Q7A_599.
* Uridine <=> Uracil. Uridine + Orthophosphate <=> Uracil + alpha-D-Ribose 1-phosphate (R01876, EC 2.4.2.2). Catalysed by purine/pyrimidine-nucleoside phosphorylase: Q7A_2708.
* dUMP => dUDP. ATP + dUMP <=> ADP + dUDP (R02098, EC 2.7.4.9). Catalysed by dTMP kinase: Q7A_2009.
* dUMP => Deoxyuridine. dUMP + H2O <=> Deoxyuridine + Orthophosphate (R02102, EC 3.1.3.5). Catalysed by 5'-nucleotidase: Q7A_2029; 5'/3'-nucleotidase: Q7A_904.
* dTMP => Thymidine. dTMP + H2O <=> Thymidine + Orthophosphate (R01569, EC 3.1.3.5). Catalysed by 5'-nucleotidase: Q7A_2029; 5'/3'-nucleotidase: Q7A_904.
* dTMP => Thymine. dTMP + H2O <=> Thymine + 2-Deoxy-D-ribose 1-phosphate (R12956, EC 3.2.2.10). Catalysed by pyrimidine/purine-5'-nucleotide nucleosidase: Q7A_599.
* Thymidine <=> Thymine + 2-Deoxy-D-ribose 1-phosphate. Thymidine + Orthophosphate <=> Thymine + 2-Deoxy-D-ribose 1-phosphate (R01570, EC 2.4.2.2). Catalysed by purine/pyrimidine-nucleoside phosphorylase: Q7A_2708.
* dTTP => dTMP. dTTP + H2O <=> dTMP + Diphosphate (R11323, EC 3.6.1.9, 3.6.1.-). Catalysed by nucleoside triphosphate diphosphatase: Q7A_1889; nucleoside triphosphate pyrophosphatase: Q7A_1283.
* UTP => UMP. UTP + H2O <=> UMP + Diphosphate (R00662, EC 3.6.1.9, 3.6.1.-). Catalysed by nucleoside triphosphate diphosphatase: Q7A_1889; nucleoside triphosphate pyrophosphatase: Q7A_1283.
* UTP => dUTP. UTP + Formate <=> dUTP + CO2 + H2O (R11635, EC 1.1.98.6). Catalysed by ribonucleoside-triphosphate reductase (formate): Q7A_465.
* CTP => CMP. CTP + H2O <=> CMP + Diphosphate (R00515, EC 3.6.1.9, 3.6.1.-). Catalysed by nucleoside triphosphate diphosphatase: Q7A_1889; nucleoside triphosphate pyrophosphatase: Q7A_1283.
* CMP => Cytosine. CMP + H2O <=> Cytosine + D-Ribose 5-phosphate (R00510, EC 3.2.2.10). Catalysed by pyrimidine/purine-5'-nucleotide nucleosidase: Q7A_599.
* Cytosine <=> Cytidine. Cytidine + Orthophosphate <=> Cytosine + alpha-D-Ribose 1-phosphate (R02296, EC 2.4.2.2). Catalysed by purine/pyrimidine-nucleoside phosphorylase: Q7A_2708.
* CMP => Cytidine. CMP + H2O <=> Cytidine + Orthophosphate (R00511, EC 3.1.3.5). Catalysed by 5'-nucleotidase: Q7A_2029; 5'/3'-nucleotidase: Q7A_904.
* CMP <=> CDP. ATP + CMP <=> ADP + CDP (R00512, EC 2.7.4.25). Catalysed by CMP/dCMP kinase: Q7A_1333.
* dCMP => Deoxycytidine. dCMP + H2O <=> Deoxycytidine + Orthophosphate (R01664, EC 3.1.3.5). Catalysed by 5'-nucleotidase: Q7A_2029; 5'/3'-nucleotidase: Q7A_904.
* dCMP <=> dCDP. ATP + dCMP <=> ADP + dCDP (R01665, EC 2.7.4.25). Catalysed by CMP/dCMP kinase: Q7A_1333.
* 2'-Deoxy-5-hydroxymethylcytidine-5'-diphosphate => 2'-Deoxy-5-hydroxymethylcytidine-5'-triphosphate. 2'-Deoxy-5-hydroxymethylcytidine-5'-diphosphate + ATP <=> 2'-Deoxy-5-hydroxymethylcytidine-5'-triphosphate + ADP (R00139, EC 2.7.4.6). Catalysed by nucleoside-diphosphate kinase: Q7A_2564.
* dCTP => dUTP. dCTP + H2O <=> dUTP + Ammonia (R02325, EC 3.5.4.13). Catalysed by dCTP deaminase: Q7A_1608.
* CTP => dCTP. CTP + Formate <=> dCTP + CO2 + H2O (R11636, EC 1.1.98.6). Catalysed by ribonucleoside-triphosphate reductase (formate): Q7A_465.
* 3'-UMP => Uridine. 3'-UMP + H2O <=> Uridine + Orthophosphate (R01877, EC 3.1.3.6). Catalysed by 5'/3'-nucleotidase: Q7A_904.
* 3'-CMP => Cytidine. 3'-CMP + H2O <=> Cytidine + Orthophosphate (R02370, EC 3.1.3.6). Catalysed by 5'/3'-nucleotidase: Q7A_904.

[Modules complete in this genome]
* Pyrimidine ribonucleotide biosynthesis, UMP => UDP/UTP,CDP/CTP (M00052)
* Deoxyribonucleotide biosynthesis, ADP/GDP/CDP/UDP => dATP/dGTP/dCTP/dUTP (M00053)
* Pyrimidine deoxyribonucleotide biosynthesis, UDP => dTTP (M00938)
